Organism: Halanaerobium hydrogeniformans. Proteins placed by automatic annotation (unreviewed entries).

Member: glucose-1-phosphate adenylyltransferase (EC 2.7.7.27). Genes: glgC (Halsa_2279, E4RKP0), glgC (Halsa_1070, E4RMH5)
  alpha-D-glucose 1-phosphate + ATP + H(+) = ADP-alpha-D-glucose + diphosphate [RHEA:12120]
Member: starch synthase (EC 2.4.1.21). Genes: glgA (Halsa_0780, E4RN10)
  [(1->4)-alpha-D-glucosyl](n) + ADP-alpha-D-glucose = [(1->4)-alpha-D-glucosyl](n+1) + ADP + H(+) [RHEA:18189]
Other members. Genes: glgB (Halsa_0779, E4RN09)

Pathway: glycogen biosynthesis (glycan biosynthesis) in Halanaerobium hydrogeniformans.
